# Quorum sensing - Paraburkholderia acidiphila
KEGG pathway pacp02024
Organism: Paraburkholderia acidiphila (Prokaryotes > Bacteria > Betaproteobacteria > Paraburkholderia)
The steps and any description are KEGG's general ones. This genome's genes are matched to them by orthology.
Class: Cellular Processes > Cellular community - prokaryotes

Interactions and regulation (reference wiring, genes placed by orthology):
  FAZ97_17925 [lasI] is linked to FAZ97_17935 [lasR] via N-3-Oxo-dodecanoyl-L-homoserine lactone.
  FAZ97_17935 [lasR] induces expression of FAZ97_17925 [lasI], FAZ97_12520 [trpE] and FAZ97_12525 [trpG].
  FAZ97_15170 [crp] group (FAZ97_15170 [crp], FAZ97_21520 [crp], FAZ97_22825 [crp], FAZ97_23685 [crp]) induces expression of FAZ97_16175 [zur].
  FAZ97_08435 [qsmR] induces expression of flhC and flhD.

Genes:
  FAZ97_21055: quorum-sensing autoinducer synthase [K10915; EC 2.3.-.-]
  hfq (FAZ97_05880): RNA chaperone Hfq [K03666]
  hfq (FAZ97_08170): RNA chaperone Hfq [K03666]
  hfq (FAZ97_27960): RNA chaperone Hfq [K03666]
  FAZ97_17925: GNAT family N-acetyltransferase [K13060; EC 2.3.1.184]
  FAZ97_17935: LuxR family transcriptional regulator [K18304]
  FAZ97_12520: anthranilate synthase component I [K01657; EC 4.1.3.27]
  FAZ97_12525: aminodeoxychorismate/anthranilate synthase component II [K01658; EC 4.1.3.27]
  aroG (FAZ97_02460): 3-deoxy-7-phosphoheptulonate synthase AroG [K01626; EC 2.5.1.54]
  FAZ97_20500: 3-deoxy-7-phosphoheptulonate synthase [K01626; EC 2.5.1.54]
  flhD (FAZ97_13895): flagellar transcriptional regulator FlhD [K02403]
  flhD (FAZ97_14605): flagellar transcriptional regulator FlhD [K02403]
  flhC (FAZ97_13890): flagellar transcriptional regulator FlhC [K02402]
  flhC (FAZ97_14600): flagellar transcriptional regulator FlhC [K02402]
  flhC (FAZ97_32385): flagellar transcriptional regulator FlhC [K02402]
  kdpE (FAZ97_04410): two-component system response regulator KdpE [K07667]
  FAZ97_05420: extracellular solute-binding protein [K02055]
  FAZ97_16895: extracellular solute-binding protein [K02055]
  FAZ97_19335: extracellular solute-binding protein [K02055]
  FAZ97_22445: extracellular solute-binding protein [K02055]
  FAZ97_25795: extracellular solute-binding protein [K02055]
  FAZ97_31685: extracellular solute-binding protein [K02055]
  FAZ97_05410: ABC transporter permease subunit [K02053]
  FAZ97_05415: ABC transporter permease subunit [K02053]
  FAZ97_16910: ABC transporter permease subunit [K02053]
  FAZ97_19345: ABC transporter permease subunit [K02053]
  FAZ97_22435: ABC transporter permease subunit [K02053]
  FAZ97_25805: ABC transporter permease subunit [K02053]
  FAZ97_31665: ABC transporter permease subunit [K02053]
  FAZ97_16905: ABC transporter permease subunit [K02054]
  FAZ97_19340: ABC transporter permease subunit [K02054]
  FAZ97_22440: ABC transporter permease subunit [K02054]
  FAZ97_25800: ABC transporter permease subunit [K02054]
  FAZ97_31660: ABC transporter permease subunit [K02054]
  FAZ97_05405: ATP-binding cassette domain-containing protein [K02052]
  FAZ97_16900: ATP-binding cassette domain-containing protein [K02052]
  FAZ97_19350: ATP-binding cassette domain-containing protein [K02052]
  potA (FAZ97_22450): polyamine ABC transporter ATP-binding protein [K02052]
  FAZ97_25810: ATP-binding cassette domain-containing protein [K02052]
  FAZ97_31655: ATP-binding cassette domain-containing protein [K02052]
  FAZ97_00565: ABC transporter substrate-binding protein [K01999]
  FAZ97_01040: ABC transporter substrate-binding protein [K01999]
  FAZ97_02125: ABC transporter substrate-binding protein [K01999]
  FAZ97_03535: ABC transporter substrate-binding protein [K01999]
  FAZ97_04530: ABC transporter substrate-binding protein [K01999]
  FAZ97_08650: ABC transporter substrate-binding protein [K01999]
  FAZ97_14045: ABC transporter substrate-binding protein [K01999]
  FAZ97_14160: ABC transporter substrate-binding protein [K01999]
  FAZ97_14165: ABC transporter substrate-binding protein [K01999]
  FAZ97_14180: ABC transporter substrate-binding protein [K01999]
  FAZ97_20310: ABC transporter substrate-binding protein [K01999]
  FAZ97_20865: high-affinity branched-chain amino acid ABC transporter substrate-binding protein [K01999]
  FAZ97_22675: ABC transporter substrate-binding protein [K01999]
  FAZ97_22710: ABC transporter substrate-binding protein [K01999]
  FAZ97_23930: ABC transporter substrate-binding protein [K01999]
  FAZ97_24825: ABC transporter substrate-binding protein [K01999]
  FAZ97_25080: ABC transporter substrate-binding protein [K01999]
  FAZ97_26440: ABC transporter substrate-binding protein [K01999]
  FAZ97_30600: ABC transporter substrate-binding protein [K01999]
  FAZ97_32320: ABC transporter substrate-binding protein [K01999]
  FAZ97_33200: ABC transporter substrate-binding protein [K01999]
  FAZ97_33205: ABC transporter substrate-binding protein [K01999]
  FAZ97_33895: ABC transporter substrate-binding protein [K01999]
  FAZ97_10945: branched-chain amino acid ABC transporter permease [K01997]
  FAZ97_14155: branched-chain amino acid ABC transporter permease [K01997]
  FAZ97_14175: branched-chain amino acid ABC transporter permease [K01997]
  livH (FAZ97_20860): high-affinity branched-chain amino acid ABC transporter permease LivH [K01997]
  FAZ97_22670: branched-chain amino acid ABC transporter permease [K01997]
  FAZ97_22705: branched-chain amino acid ABC transporter permease [K01997]
  FAZ97_24820: branched-chain amino acid ABC transporter permease [K01997]
  FAZ97_26445: branched-chain amino acid ABC transporter permease [K01997]
  FAZ97_33195: branched-chain amino acid ABC transporter permease [K01997]
  FAZ97_33900: branched-chain amino acid ABC transporter permease [K01997]
  FAZ97_10940: ABC transporter ATP-binding protein [K01998]
  FAZ97_14150: ATP-binding cassette domain-containing protein [K01995, K01998]
  FAZ97_14170: branched-chain amino acid ABC transporter permease [K01998]
  livM (FAZ97_20855): high-affinity branched-chain amino acid ABC transporter permease LivM [K01998]
  FAZ97_22665: branched-chain amino acid ABC transporter permease [K01998]
  FAZ97_22700: branched-chain amino acid ABC transporter permease [K01998]
  FAZ97_24815: branched-chain amino acid ABC transporter permease [K01998]
  FAZ97_26450: branched-chain amino acid ABC transporter permease [K01998]
  FAZ97_33190: branched-chain amino acid ABC transporter permease [K01998]
  FAZ97_33905: ATP-binding cassette domain-containing protein [K01995, K01998]
  FAZ97_10935: ATP-binding cassette domain-containing protein [K01995]
  FAZ97_14190: ATP-binding cassette domain-containing protein [K01995]
  livG (FAZ97_20850): high-affinity branched-chain amino acid ABC transporter ATP-binding protein LivG [K01995]
  FAZ97_22660: ATP-binding cassette domain-containing protein [K01995]
  FAZ97_22695: ATP-binding cassette domain-containing protein [K01995]
  FAZ97_26455: ATP-binding cassette domain-containing protein [K01995]
  FAZ97_33185: ATP-binding cassette domain-containing protein [K01995]
  FAZ97_10930: ATP-binding cassette domain-containing protein [K01996]
  FAZ97_14145: ATP-binding cassette domain-containing protein [K01996]
  FAZ97_14185: ATP-binding cassette domain-containing protein [K01996]
  FAZ97_20845: ATP-binding cassette domain-containing protein [K01996]
  FAZ97_22655: ATP-binding cassette domain-containing protein [K01996]
  FAZ97_22690: ATP-binding cassette domain-containing protein [K01996]
  FAZ97_26460: ATP-binding cassette domain-containing protein [K01996]
  FAZ97_33180: ATP-binding cassette domain-containing protein [K01996]
  FAZ97_33910: ATP-binding cassette domain-containing protein [K01996]
  FAZ97_08140: AMP-binding protein [K01897; EC 6.2.1.3]
  FAZ97_08870: AMP-binding protein [K01897; EC 6.2.1.3]
  FAZ97_12430: long-chain-fatty-acid--CoA ligase [K01897; EC 6.2.1.3]
  FAZ97_15535: AMP-binding protein [K01897; EC 6.2.1.3]
  FAZ97_18685: AMP-binding protein [K01897; EC 6.2.1.3]
  FAZ97_21845: AMP-binding protein [K01897; EC 6.2.1.3]
  FAZ97_26600: AMP-binding protein [K01897; EC 6.2.1.3]
  FAZ97_28450: AMP-binding protein [K01897; EC 6.2.1.3]
  FAZ97_31950: AMP-binding protein [K01897; EC 6.2.1.3]
  FAZ97_33295: AMP-binding protein [K01897; EC 6.2.1.3]
  FAZ97_15170: helix-turn-helix domain-containing protein [K10914]
  FAZ97_21520: cyclic nucleotide-binding domain-containing protein [K10914]
  FAZ97_22825: helix-turn-helix domain-containing protein [K10914]
  FAZ97_23685: cyclic nucleotide-binding domain-containing protein [K10914]
  FAZ97_16175: transcriptional repressor [K09823]
  FAZ97_08435: helix-turn-helix domain-containing protein [K20329]
  ribA (FAZ97_16355): GTP cyclohydrolase II [K01497; EC 3.5.4.25]
  ribD (FAZ97_10760): bifunctional diaminohydroxyphosphoribosylaminopyrimidine deaminase/5-amino-6-(5-phosphoribosylamino)uracil reductase RibD [K11752; EC 3.5.4.26, 1.1.1.193]
  FAZ97_00415: efflux transporter outer membrane subunit [K18139]
  FAZ97_05085: efflux transporter outer membrane subunit [K18139]
  FAZ97_08225: efflux transporter outer membrane subunit [K18139]
  FAZ97_11495: efflux transporter outer membrane subunit [K18139]
  FAZ97_14355: efflux transporter outer membrane subunit [K18139]
  FAZ97_15075: efflux transporter outer membrane subunit [K18139]
  FAZ97_17760: efflux transporter outer membrane subunit [K18139]
  FAZ97_18410: efflux transporter outer membrane subunit [K18139]
  FAZ97_26260: efflux transporter outer membrane subunit [K18139]
  FAZ97_27620: efflux transporter outer membrane subunit [K18139]
  FAZ97_29410: efflux transporter outer membrane subunit [K18139]
  FAZ97_29820: efflux transporter outer membrane subunit [K18139]
  FAZ97_32030: efflux transporter outer membrane subunit [K18139]
  FAZ97_33415: efflux transporter outer membrane subunit [K18139]
  FAZ97_34605: TolC family protein [K18139]
  FAZ97_35125: efflux transporter outer membrane subunit [K18139]
  FAZ97_33080: peptide ABC transporter substrate-binding protein [K15580]
  FAZ97_33085: ABC transporter permease subunit [K15581]
  FAZ97_33090: ABC transporter permease subunit [K15582]
  FAZ97_33095: ATP-binding cassette domain-containing protein [K15583]
  FAZ97_33100: ATP-binding cassette domain-containing protein [K10823]
  FAZ97_11115: peptide ABC transporter substrate-binding protein [K02035]
  FAZ97_19270: ABC transporter substrate-binding protein [K02035]
  FAZ97_19295: ABC transporter substrate-binding protein [K02035]
  FAZ97_11120: ABC transporter permease subunit [K02033]
  FAZ97_19300: ABC transporter permease subunit [K02033]
  FAZ97_11125: ABC transporter permease subunit [K02034]
  FAZ97_19305: ABC transporter permease subunit [K02034]
  FAZ97_11130: dipeptide ABC transporter ATP-binding protein [K02031]
  oppD (FAZ97_19310): oligopeptide ABC transporter ATP-binding protein OppD [K02031]
  yidC (FAZ97_14460): membrane protein insertase YidC [K03217]
  secE (FAZ97_13240): preprotein translocase subunit SecE [K03073]
  secG (FAZ97_04555): preprotein translocase subunit SecG [K03075]
  secY (FAZ97_13065): preprotein translocase subunit SecY [K03076]
  yajC (FAZ97_02270): preprotein translocase subunit YajC [K03210]
  secA (FAZ97_12325): preprotein translocase subunit SecA [K03070; EC 7.4.2.8]
  ftsY (FAZ97_01445): signal recognition particle-docking protein FtsY [K03110]
  secB (FAZ97_01270): protein-export chaperone SecB [K03071]
  FAZ97_12215: signal recognition particle protein [K03106; EC 3.6.5.4]
  FAZ97_18575: phospholipase [K01114; EC 3.1.4.3]
  FAZ97_20575: phospholipase C, phosphocholine-specific [K01114; EC 3.1.4.3]
  FAZ97_21090: phospholipase C, phosphocholine-specific [K01114; EC 3.1.4.3]
  FAZ97_29485: phospholipase [K01114; EC 3.1.4.3]
  FAZ97_30795: phospholipase C, phosphocholine-specific [K01114; EC 3.1.4.3]
  FAZ97_32970: phosphoesterase [K01114; EC 3.1.4.3]
